Protein homeostasis > ubiquitin-proteasome system > 26S proteasome > 19S regulatory particle > ATPase components > regulatory component RPT2
Brachypodium distachyon, MapMan bin assignment (PLAZA 5.0)

Identifier: 19.2.5.2.1.2
Parent bin: Protein homeostasis > ubiquitin-proteasome system > 26S proteasome > 19S regulatory particle > ATPase components

Genes assigned to this bin (2):
- LOC100842930 (26S proteasome regulatory subunit 4 homolog)
- LOC100846138 (26S proteasome regulatory subunit 4 homolog)
